AGORA2 Agrobacterium fabrum str C58: Citric acid cycle
Organism: Agrobacterium fabrum str C58
21 reactions and 25 genes.

1. aconitase (half-reaction A, Citrate hydro-lyase), EC 4.2.1.3
   Citrate <=> cis-Aconitate + H2O  (cytosol)
   Genes: ATU_RS22215 or (acnA and unknown gene)
   MetaNetX MNXR443

2. aconitase (half-reaction B, Isocitrate hydro-lyase), EC 4.2.1.3
   cis-Aconitate + H2O <=> Isocitrate  (cytosol)
   Genes: ATU_RS22215 or (acnA and unknown gene)
   MetaNetX MNXR30609

3. Isocitrate Dehydrogenase (NADP), EC 1.1.1.42
   Isocitrate + NADP+ => 2-Oxoglutarate + CO2 + NADPH  (cytosol)
   Genes: 176299.1.1884_7.peg

4. 2-oxoglutarate dehydrogenase, EC 1.2.4.2
   2-Oxoglutarate + H+ + Thiamine diphosphate => 3-Carboxy-1-hydroxypropyl-ThPP + CO2  (cytosol)
   Genes: 176299.1.2635_13.peg or 176299.1.2638_12.peg or 176299.1.2639_11.peg
   MetaNetX MNXR70375

5. 3-Carboxy-1-hydroxypropyl-ThPP:lipoamide, EC 1.2.4.2
   3-Carboxy-1-hydroxypropyl-ThPP + lipoamide <=> S-Succinyldihydrolipoamide + Thiamine diphosphate  (cytosol)
   Genes: 176299.1.2635_13.peg or 176299.1.2638_12.peg or 176299.1.2639_11.peg
   MetaNetX MNXR79613

6. Isocitrate lyase, EC 4.1.3.1
   Isocitrate => glyoxylate + Succinate  (cytosol)
   Genes: 176299.1.604_41.peg
   MetaNetX MNXR31733

7. succinate dehydrogenase
   FAD + Succinate => FADH2 + Fumarate  (cytosol)
   Genes: sdhC or sdhD or (ATU_RS12860 and sdhA and unknown gene)

8. fumarate reductase, EC 1.3.99.1
   Fumarate + Ubiquinol-8 => Ubiquinone-8 + Succinate  (cytosol)

9. succinate dehydrogenase (irreversible), EC 1.3.5.2
   Ubiquinone-8 + Succinate => Fumarate + Ubiquinol-8  (cytosol)
   Genes: 176299.1.2648_33.peg or 176299.1.2649_29.peg
   MetaNetX MNXR69008

10. Fumarase, EC 4.2.1.2
   Fumarate + H2O <=> L-malate  (cytosol)
   Genes: 176299.1.1635_36.peg
   Rhea 12463; KEGG R01082; MetaNetX MNXR99705

11. (S)-Malate:FAD oxidoreductase, irreversible
   FAD + L-malate => FADH2 + Oxaloacetate  (cytosol)
   Genes: mqo

12. Malate Dehydrogenase, EC 1.1.1.299, 1.1.1.37
   L-malate + NAD+ <=> H+ + NADH + Oxaloacetate  (cytosol)
   Genes: 176299.1.2643_38.peg
   Rhea 21435; KEGG R00342; MetaNetX MNXR101439

13. Oxaloacetate synthase, reversible, EC 2.3.3.1, 2.3.3.3, 4.1.3.7
   Citrate + CoA + H+ <=> Acetyl-CoA + H2O + Oxaloacetate  (cytosol)
   Genes: 176299.1.1415.peg or 176299.1.4657.peg or 176299.1.4980.peg or 176299.1.4981.peg
   MetaNetX MNXR1298

14. phosphoenolpyruvate carboxykinase, EC 4.1.1.49
   ATP + Oxaloacetate => ADP + CO2 + Phosphoenolpyruvate  (cytosol)
   Genes: 176299.1.35_20.peg

15. Malate dehydrogenase (ubiquinone 8 as acceptor), EC 1.1.5.4
   L-malate + Ubiquinone-8 => Oxaloacetate + Ubiquinol-8  (cytosol)
   Genes: 176299.1.811_40.peg
   MetaNetX MNXR69427

16. Malate dehydrogenase (menaquinone 8 as acceptor), EC 1.1.5.4
   L-malate + Menaquinone 8 => Menaquinol 8 + Oxaloacetate  (cytosol)
   Genes: 176299.1.811_40.peg
   MetaNetX MNXR26688

17. malic enzyme (NAD), EC 1.1.1.38
   L-malate + NAD+ => CO2 + NADH + Pyruvate  (cytosol)
   Genes: ATU_RS08110
   MetaNetX MNXR3470

18. succinate dehydrogenase (irreversible) (menaquinone8)
   Menaquinone 8 + Succinate => Fumarate + Menaquinol 8  (cytosol)
   Genes: 176299.1.2648_33.peg or 176299.1.2649_29.peg

19. succinyl-CoA synthetase (ADP-forming), EC 6.2.1.5
   ATP + CoA + Succinate <=> ADP + phosphate + Succinyl-CoA  (cytosol)
   Genes: 176299.1.2641_20.peg or 176299.1.2642_21.peg
   MetaNetX MNXR4958

20. succinyl-CoA:enzyme N6-(dihydrolipoyl)lysine S-succinyltransferase, irreversible
   dihydrolipoamide + Succinyl-CoA => S-Succinyldihydrolipoamide + CoA  (cytosol)
   Genes: 176299.1.2635_13.peg or 176299.1.2638_12.peg or 176299.1.2639_11.peg

21. succinate dehyrdogenase, EC 1.3.99.1
   FADH2 + Ubiquinone-8 <=> FAD + Ubiquinol-8  (cytosol)
   Genes: (ATU_RS12860 and sdhA) or sdhC or sdhD
   MetaNetX MNXR84240

Genes: 176299.1.2635_13.peg, 176299.1.2638_12.peg, 176299.1.2639_11.peg, ATU_RS22215, acnA, 176299.1.1635_36.peg, 176299.1.1884_7.peg, 176299.1.604_41.peg, mqo, 176299.1.2643_38.peg, 176299.1.811_40.peg, ATU_RS08110, 176299.1.1415.peg, 176299.1.4657.peg, 176299.1.4980.peg, 176299.1.4981.peg, 176299.1.35_20.peg, sdhC, sdhD, ATU_RS12860, sdhA, 176299.1.2648_33.peg, 176299.1.2649_29.peg, 176299.1.2641_20.peg, 176299.1.2642_21.peg